Regulon: gene02558-v1.0-hybrid targets
Species: Fragaria vesca
Database: PlantRegMap
Method: promoter motif matches that lie in conserved elements or pass the FunTFBS conservation filter

Targets with a functional binding site (FunTFBS) (24):
gene03703-v1.0-hybrid, gene35013-v1.0-hybrid, gene15240-v1.0-hybrid, gene23329-v1.0-hybrid, gene11501-v1.0-hybrid, gene21354-v1.0-hybrid, gene02393-v1.0-hybrid, gene34099-v1.0-hybrid, gene19388-v1.0-hybrid, gene30829-v1.0-hybrid, gene14357-v1.0-hybrid, gene17649-v1.0-hybrid, gene22179-v1.0-hybrid, gene21418-v1.0-hybrid, gene23328-v1.0-hybrid, gene01805-v1.0-hybrid, gene19775-v1.0-hybrid, gene13412-v1.0-hybrid, gene14543-v1.0-hybrid, gene17169-v1.0-hybrid, gene17168-v1.0-hybrid, gene27492-v1.0-hybrid, gene30391-v1.0-hybrid, gene23530-v1.0-hybrid

Targets with a motif in a conserved element (167):
gene13299-v1.0-hybrid, gene13371-v1.0-hybrid, gene16890-v1.0-hybrid, gene23525-v1.0-hybrid, gene25886-v1.0-hybrid, gene21373-v1.0-hybrid, gene01554-v1.0-hybrid, gene30810-v1.0-hybrid, gene20843-v1.0-hybrid, gene06611-v1.0-hybrid, gene31034-v1.0-hybrid, gene08206-v1.0-hybrid, gene22700-v1.0-hybrid, gene11030-v1.0-hybrid, gene05566-v1.0-hybrid, gene06037-v1.0-hybrid, gene28126-v1.0-hybrid, gene09580-v1.0-hybrid, gene00649-v1.0-hybrid, gene30514-v1.0-hybrid, gene23581-v1.0-hybrid, gene27209-v1.0-hybrid, gene20472-v1.0-hybrid, gene21596-v1.0-hybrid, gene09544-v1.0-hybrid,
gene22504-v1.0-hybrid, gene09132-v1.0-hybrid, gene01920-v1.0-hybrid, gene00971-v1.0-hybrid, gene29935-v1.0-hybrid, gene24211-v1.0-hybrid, gene00528-v1.0-hybrid, gene21728-v1.0-hybrid, gene09022-v1.0-hybrid, gene18752-v1.0-hybrid, gene14924-v1.0-hybrid, gene11662-v1.0-hybrid, gene13266-v1.0-hybrid, gene29283-v1.0-hybrid, gene27851-v1.0-hybrid, gene29996-v1.0-hybrid, gene06508-v1.0-hybrid, gene29270-v1.0-hybrid, gene15446-v1.0-hybrid, gene26647-v1.0-hybrid, gene15625-v1.0-hybrid, gene14194-v1.0-hybrid, gene21729-v1.0-hybrid, gene26463-v1.0-hybrid, gene32262-v1.0-hybrid,
gene18062-v1.0-hybrid, gene15089-v1.0-hybrid, gene31546-v1.0-hybrid, gene20873-v1.0-hybrid, gene20599-v1.0-hybrid, gene09113-v1.0-hybrid, gene25652-v1.0-hybrid, gene31033-v1.0-hybrid, gene30211-v1.0-hybrid, gene15187-v1.0-hybrid, gene09023-v1.0-hybrid, gene15232-v1.0-hybrid, gene24919-v1.0-hybrid, gene15656-v1.0-hybrid, gene22947-v1.0-hybrid, gene18765-v1.0-hybrid, gene21508-v1.0-hybrid, gene09325-v1.0-hybrid, gene01077-v1.0-hybrid, gene05619-v1.0-hybrid, gene18729-v1.0-hybrid, gene05076-v1.0-hybrid, gene13487-v1.0-hybrid, gene11450-v1.0-hybrid, gene02269-v1.0-hybrid,
gene22890-v1.0-hybrid, gene08693-v1.0-hybrid, gene29333-v1.0-hybrid, gene31684-v1.0-hybrid, gene13540-v1.0-hybrid, gene17152-v1.0-hybrid, gene15231-v1.0-hybrid, gene25772-v1.0-hybrid, gene18718-v1.0-hybrid, gene11196-v1.0-hybrid, gene28943-v1.0-hybrid, gene22462-v1.0-hybrid, gene11417-v1.0-hybrid, gene01563-v1.0-hybrid, gene19620-v1.0-hybrid, gene27891-v1.0-hybrid, gene28726-v1.0-hybrid, gene08249-v1.0-hybrid, gene07424-v1.0-hybrid, gene09209-v1.0-hybrid, gene10191-v1.0-hybrid, gene17390-v1.0-hybrid, gene03709-v1.0-hybrid, gene11405-v1.0-hybrid, gene17391-v1.0-hybrid,
gene18242-v1.0-hybrid, gene02380-v1.0-hybrid, gene01595-v1.0-hybrid, gene05567-v1.0-hybrid, gene27210-v1.0-hybrid, gene00648-v1.0-hybrid, gene19821-v1.0-hybrid, gene15690-v1.0-hybrid, gene15747-v1.0-hybrid, gene20956-v1.0-hybrid, gene13300-v1.0-hybrid, gene03688-v1.0-hybrid, gene27949-v1.0-hybrid, gene24184-v1.0-hybrid, gene03324-v1.0-hybrid, gene16423-v1.0-hybrid, gene29946-v1.0-hybrid, gene31477-v1.0-hybrid, gene00675-v1.0-hybrid, gene19556-v1.0-hybrid, gene15693-v1.0-hybrid, gene15265-v1.0-hybrid, gene02465-v1.0-hybrid, gene28944-v1.0-hybrid, gene08689-v1.0-hybrid,
gene07328-v1.0-hybrid, gene31610-v1.0-hybrid, gene09959-v1.0-hybrid, gene09285-v1.0-hybrid, gene12972-v1.0-hybrid, gene31155-v1.0-hybrid, gene16780-v1.0-hybrid, gene21590-v1.0-hybrid, gene29908-v1.0-hybrid, gene04389-v1.0-hybrid, gene22825-v1.0-hybrid, gene13059-v1.0-hybrid, gene03420-v1.0-hybrid, gene11140-v1.0-hybrid, gene01655-v1.0-hybrid, gene08591-v1.0-hybrid, gene02195-v1.0-hybrid, gene15880-v1.0-hybrid, gene08405-v1.0-hybrid, gene06463-v1.0-hybrid, gene18115-v1.0-hybrid, gene04390-v1.0-hybrid, gene34160-v1.0-hybrid, gene13451-v1.0-hybrid, gene25547-v1.0-hybrid,
gene22505-v1.0-hybrid, gene29001-v1.0-hybrid, gene31556-v1.0-hybrid, gene27808-v1.0-hybrid, gene19825-v1.0-hybrid, gene31611-v1.0-hybrid, gene23379-v1.0-hybrid, gene31443-v1.0-hybrid, gene05077-v1.0-hybrid, gene17930-v1.0-hybrid, gene26214-v1.0-hybrid, gene13267-v1.0-hybrid, gene01210-v1.0-hybrid, gene24816-v1.0-hybrid, gene09469-v1.0-hybrid, gene34456-v1.0-hybrid, gene11775-v1.0-hybrid
